Phosphatidylcholine biosynthesis in Thermothelomyces thermophilus ATCC 42464

Class: Phospholipid metabolism. Proteins placed by automatic annotation (unreviewed entries).

Member: phosphatidylethanolamine N-methyltransferase (EC 2.1.1.17). Genes: MYCTH_2298766 (G2Q3D4)
  a 1,2-diacyl-sn-glycero-3-phosphoethanolamine + S-adenosyl-L-methionine = a 1,2-diacyl-sn-glycero-3-phospho-N-methylethanolamine + S-adenosyl-L-homocysteine + H(+) [RHEA:11164]
Member: phosphatidyl-N-methylethanolamine N-methyltransferase (EC 2.1.1.71). Genes: MYCTH_2094032 (G2QEU9)
  a 1,2-diacyl-sn-glycero-3-phospho-N-methylethanolamine + S-adenosyl-L-methionine = a 1,2-diacyl-sn-glycero-3-phospho-N,N-dimethylethanolamine + S-adenosyl-L-homocysteine + H(+) [RHEA:32735]
  a 1,2-diacyl-sn-glycero-3-phospho-N,N-dimethylethanolamine + S-adenosyl-L-methionine = a 1,2-diacyl-sn-glycero-3-phosphocholine + S-adenosyl-L-homocysteine + H(+) [RHEA:32739]
